Organism: Amycolatopsis antarctica. Proteins placed by automatic annotation (unreviewed entries).

Sub-pathway: malonyl-CoA from acetyl-CoA
Step 1 of 1: acetyl-CoA carboxytransferase (EC 2.1.3.15). Genes: CFN78_01575 (A0A263DAB4)
  N(6)-carboxybiotinyl-L-lysyl-[protein] + acetyl-CoA = N(6)-biotinyl-L-lysyl-[protein] + malonyl-CoA [RHEA:54728]

Pathway: malonyl-CoA biosynthesis (lipid metabolism) in Amycolatopsis antarctica.
